Thiamine metabolism - Plasmodium malariae
KEGG pathway pmal00730
Organism: Plasmodium malariae (Eukaryotes > Protists > Alveolates > Apicomplexans)
The steps and any description are KEGG's general ones. This genome's genes are matched to them by orthology.
Class: Metabolism > Metabolism of cofactors and vitamins

Thiamine salvage pathway, HMP/HET => TMP (module M00899, partly present):
1) 5-(2-Hydroxyethyl)-4-methylthiazole => 4-Methyl-5-(2-phosphooxyethyl)thiazole. ATP + 5-(2-Hydroxyethyl)-4-methylthiazole <=> ADP + 4-Methyl-5-(2-phosphooxyethyl)thiazole (R04448, EC 2.7.1.50). Catalysed by hydroxyethylthiazole kinase: PMUG01_14073800.
2) New starting compound: 4-Amino-5-hydroxymethyl-2-methylpyrimidine => 4-Amino-2-methyl-5-(phosphooxymethyl)pyrimidine. Reaction R03471. No gene is listed for this step.
3) 4-Amino-2-methyl-5-(phosphooxymethyl)pyrimidine => 4-Amino-5-hydroxymethyl-2-methylpyrimidine diphosphate. Reaction R04509. No gene is listed for this step.
4) 4-Amino-5-hydroxymethyl-2-methylpyrimidine diphosphate + 4-Methyl-5-(2-phosphooxyethyl)thiazole => Thiamin monophosphate. 4-Amino-5-hydroxymethyl-2-methylpyrimidine diphosphate + 4-Methyl-5-(2-phosphooxyethyl)thiazole <=> Diphosphate + Thiamin monophosphate (R03223, EC 2.5.1.3). Catalysed by thiamine-phosphate pyrophosphorylase: PMUG01_11049200.

Further reactions:
* 4-Amino-5-hydroxymethyl-2-methylpyrimidine diphosphate + 2-(2-Carboxy-4-methylthiazol-5-yl)ethyl phosphate => Thiamin monophosphate. 4-Amino-5-hydroxymethyl-2-methylpyrimidine diphosphate + 2-(2-Carboxy-4-methylthiazol-5-yl)ethyl phosphate <=> Thiamin monophosphate + Diphosphate + CO2 (R10712, EC 2.5.1.3). Catalysed by thiamine-phosphate pyrophosphorylase: PMUG01_11049200.
* Thiamine => Thiamin diphosphate. ATP + Thiamine <=> AMP + Thiamin diphosphate (R00619, EC 2.7.6.2). Catalysed by thiamine pyrophosphokinase: TPK (PMUG01_07035800).
* Thiamin diphosphate => Thiamin triphosphate. Thiamin diphosphate + ADP <=> Thiamin triphosphate + AMP (R11319, EC 2.7.4.3). Catalysed by adenylate kinase: GAK (PMUG01_05028100), AK2 (PMUG01_05031800), AK1 (PMUG01_08024800).
* D-Glyceraldehyde 3-phosphate + Pyruvate => 1-Deoxy-D-xylulose 5-phosphate. Pyruvate + D-Glyceraldehyde 3-phosphate <=> 1-Deoxy-D-xylulose 5-phosphate + CO2 (R05636, EC 2.2.1.7). Catalysed by 1-deoxy-D-xylulose-5-phosphate synthase: DXS (PMUG01_12027600).
* [Enzyme]-cysteine + L-Cysteine => [Enzyme]-S-sulfanylcysteine. [Enzyme]-cysteine + L-Cysteine <=> [Enzyme]-S-sulfanylcysteine + L-Alanine (R07460, EC 2.8.1.7). Catalysed by cysteine desulfurase: NFS (PMUG01_02021800).
